MapMan bin: Multi-process regulation > RAM (Regulation of Ace2 and Morphogenesis) signalling > protein kinase component (SIK1)
Species: Lotus japonicus
Database: MapMan bin assignment (MapMan store resource 543)
Identifier: 27.12.3
Parent bin: Multi-process regulation > RAM (Regulation of Ace2 and Morphogenesis) signalling

Genes assigned to this bin (1):
- lotjagi2g1v0293700
